Organism: Companilactobacillus versmoldensis DSM 14857 = KCTC 3814. Proteins placed by automatic annotation (unreviewed entries).

Member: UTP--glucose-1-phosphate uridylyltransferase (EC 2.7.7.9). Genes: FC27_GL000422 (A0A0R1SCG4)
  alpha-D-glucose 1-phosphate + UTP + H(+) = UDP-alpha-D-glucose + diphosphate [RHEA:19889]

Pathway: nucleotide-sugar metabolism (carbohydrate metabolism) in Companilactobacillus versmoldensis DSM 14857 = KCTC 3814.
